# Thyroid hormone synthesis - Pan paniscus (bonobo)
KEGG pathway pps04918
Organism: Pan paniscus (bonobo) (Eukaryotes > Animals > Mammals > Primates)
Genes are placed on KEGG's reference pathway by orthology. The organism may not use every step.
Class: Organismal Systems > Endocrine system

Thyroid hormones triiodothyronine (T3) and thyroxine (T4) are essential for normal development, growth and metabolic homeostasis in all vertebrates, and synthesized in the thyroid gland. The functional unit of the thyroid gland is the follicle, delimited by a monolayer of thyrocytes. Polarized thyrocytes surround the follicular lumen; with their basal and apical surfaces facing the bloodstream and the lumen, respectively. To synthesize thyroid hormones, thyrocytes take up iodide at their basal side and concentrate it into the lumen. They also secrete in this lumen the specialized protein thyroglobulin (TG) which serves as a store for the hormones. In the follicular lumen oxidation of iodine, iodination of tyrosines (MIT, 3-monoiodotyrosine; DIT, 3,5-diiodotyrosine) and coupling of iodotyrosines takes place on tyrosine residues in TG, resulting in T3 and T4 synthesis. Iodinated TG is resorbed through the apical membrane and degraded to form T3/T4 in lysosomes; the T3/T4 is then secreted through the basal membrane.

Interactions and regulation (reference wiring, genes placed by orthology)
* GNAS/117974231 [GNAS] activates ADCY1 group (ADCY1, ADCY2, ADCY3, ADCY4, ADCY5, ADCY6, ADCY7, ADCY8, ADCY9).
* ADCY1 group activates 3',5'-Cyclic AMP.
* 3',5'-Cyclic AMP activates PRKACG/PRKACB/PRKACA.
* PRKACG/PRKACB/PRKACA activates TTF1, TTF2, PAX8 and CREB1 group (CREB1, ATF2, ATF4, CREB3L2, CREB3L1, CREB3L4, CREB3, CREB3L3, CREB5, ATF6B, 100980724 [ATF4]).
* CREB1 group induces expression of TG.
* PAX8 induces expression of TG.
* TTF2 induces expression of TG.
* TTF1 induces expression of TG.
* GNAQ activates PLCB1 group (PLCB1, PLCB3, PLCB2, PLCB4).
* PLCB1 group activates Diacylglycerol and D-myo-Inositol 1,4,5-trisphosphate.
* D-myo-Inositol 1,4,5-trisphosphate activates ITPR1/ITPR2/ITPR3.
* Diacylglycerol activates PRKCA/PRKCB/PRKCG.
* PRKCA/PRKCB/PRKCG activates TTF1, TTF2, PAX8 and CREB1 group.
* ASGR1/ASGR2 binds TG.
* DUOXA2 activates DUOX1/DUOX2.
* 3-Iodo-L-tyrosine binds TG.
* 3,5-Diiodo-L-tyrosine binds TG.
* Triiodothyronine binds TG.
* Thyroxine binds TG.
* LRP2 binds TG.

Genes
* TSHB (100967932): thyrotropin subunit beta [K05251]
* CGA (100987945): glycoprotein hormones alpha chain isoform X2 [K08522]
* GNAS (100990650): guanine nucleotide-binding protein G(s) subunit alpha isoform X2 [K04632]
* 117974231: neuroendocrine secretory protein 55 [K04632]
* ADCY1 (100984585): adenylate cyclase type 1 isoform X1 [K08041; EC 4.6.1.1]
* ADCY2 (100992014): adenylate cyclase type 2 isoform X1 [K08042; EC 4.6.1.1]
* ADCY3 (100995134): adenylate cyclase type 3 isoform X4 [K08043; EC 4.6.1.1]
* ADCY4 (100978200): adenylate cyclase type 4 isoform X2 [K08044; EC 4.6.1.1]
* ADCY5 (100989177): adenylate cyclase type 5 isoform X1 [K08045; EC 4.6.1.1]
* ADCY6 (100991116): adenylate cyclase type 6 isoform X1 [K08046; EC 4.6.1.1]
* ADCY7 (100984225): adenylate cyclase type 7 isoform X1 [K08047; EC 4.6.1.1]
* ADCY8 (100994715): adenylate cyclase type 8 isoform X1 [K08048; EC 4.6.1.1]
* ADCY9 (100972356): adenylate cyclase type 9 isoform X2 [K08049; EC 4.6.1.1]
* PRKACG (100982589): cAMP-dependent protein kinase catalytic subunit gamma [K04345; EC 2.7.11.11]
* PRKACB (100970917): cAMP-dependent protein kinase catalytic subunit beta isoform X1 [K04345; EC 2.7.11.11]
* PRKACA (100968237): cAMP-dependent protein kinase catalytic subunit alpha isoform X1 [K04345; EC 2.7.11.11]
* GNAQ (100986730): guanine nucleotide-binding protein G(q) subunit alpha isoform X1 [K04634]
* PLCB1 (100969660): 1-phosphatidylinositol 4,5-bisphosphate phosphodiesterase beta-1 isoform X2 [K05858; EC 3.1.4.11]
* PLCB3 (100987524): 1-phosphatidylinositol 4,5-bisphosphate phosphodiesterase beta-3 [K05858; EC 3.1.4.11]
* PLCB2 (100969344): 1-phosphatidylinositol 4,5-bisphosphate phosphodiesterase beta-2 isoform X8 [K05858; EC 3.1.4.11]
* PLCB4 (100978643): 1-phosphatidylinositol 4,5-bisphosphate phosphodiesterase beta-4 isoform X1 [K05858; EC 3.1.4.11]
* PRKCA (100967981): protein kinase C alpha type [K02677; EC 2.7.11.13]
* PRKCB (100970296): protein kinase C beta type isoform X1 [K19662; EC 2.7.11.13]
* PRKCG (100990245): protein kinase C gamma type [K19663; EC 2.7.11.13]
* TTF1 (100973791): transcription termination factor 1 isoform X1 [K15225]
* TTF2 (100975132): transcription termination factor 2 isoform X2 [K15173; EC 5.6.2.-]
* PAX8 (100988818): paired box protein Pax-8 [K09293]
* CREB1 (100974672): cyclic AMP-responsive element-binding protein 1 isoform X2 [K05870]
* ATF2 (100985706): cyclic AMP-dependent transcription factor ATF-2 isoform X1 [K04450]
* 100980724: cyclic AMP-dependent transcription factor ATF-4-like [K04374]
* ATF4 (100988487): cyclic AMP-dependent transcription factor ATF-4 [K04374]
* CREB3L2 (100986194): cyclic AMP-responsive element-binding protein 3-like protein 2 isoform X1 [K09048]
* CREB3L1 (100981063): cyclic AMP-responsive element-binding protein 3-like protein 1 isoform X1 [K09048]
* CREB3L4 (100977804): cyclic AMP-responsive element-binding protein 3-like protein 4 isoform X1 [K09048]
* CREB3 (100989680): cyclic AMP-responsive element-binding protein 3 [K09048]
* CREB3L3 (100977358): cyclic AMP-responsive element-binding protein 3-like protein 3 isoform X2 [K09048]
* CREB5 (100973232): cyclic AMP-responsive element-binding protein 5 isoform X2 [K09047]
* ATF6B (100993334): cyclic AMP-dependent transcription factor ATF-6 beta isoform X1 [K09049]
* TG (100990601): thyroglobulin [K10809]
* HSPA5 (100987715): endoplasmic reticulum chaperone BiP [K09490; EC 5.6.1.10]
* HSP90B1 (100980415): endoplasmin isoform X2 [K09487]
* CANX (100980239): calnexin isoform X3 [K08054]
* PDIA4 (100970908): protein disulfide-isomerase A4 isoform X2 [K09582; EC 5.3.4.1]
* ASGR1 (100987509): asialoglycoprotein receptor 1 isoform X1 [K10063]
* ASGR2 (100990332): asialoglycoprotein receptor 2 [K10064]
* ITPR1 (100984884): inositol 1,4,5-trisphosphate receptor type 1 [K04958]
* ITPR2 (100980378): inositol 1,4,5-trisphosphate receptor type 2 [K04959]
* ITPR3 (100982024): inositol 1,4,5-trisphosphate receptor type 3 isoform X5 [K04960]
* SLC5A5 (100971698): sodium/iodide cotransporter isoform X2 [K14385]
* SLC26A4 (100992729): pendrin [K14702]
* TPO (100996140): thyroid peroxidase isoform X1 [K00431; EC 1.11.1.8]
* ATP1A2 (100968564): sodium/potassium-transporting ATPase subunit alpha-2 [K01539; EC 7.2.2.13]
* ATP1A4 (100968910): sodium/potassium-transporting ATPase subunit alpha-4 isoform X2 [K01539; EC 7.2.2.13]
* ATP1A1 (100992562): sodium/potassium-transporting ATPase subunit alpha-1 [K01539; EC 7.2.2.13]
* ATP1A3 (100973141): sodium/potassium-transporting ATPase subunit alpha-3 isoform X1 [K01539; EC 7.2.2.13]
* ATP1B4 (100972401): protein ATP1B4 isoform X2 [K01540]
* ATP1B1 (100981350): sodium/potassium-transporting ATPase subunit beta-1 isoform X1 [K01540]
* ATP1B2 (100974727): sodium/potassium-transporting ATPase subunit beta-2 [K01540]
* ATP1B3 (100977407): sodium/potassium-transporting ATPase subunit beta-3 isoform X1 [K01540]
* FXYD2 (103786316): sodium\/potassium-transporting ATPase subunit gamma isoform X2 [K01538]
* IYD (100984862): iodotyrosine deiodinase 1 isoform X1 [K17231; EC 1.21.1.1]
* DUOXA2 (100975828): dual oxidase maturation factor 2 [K17232]
* DUOX1 (100974723): dual oxidase 1 isoform X1 [K13411; EC 1.6.3.1, 1.11.1.-]
* DUOX2 (100978429): dual oxidase 2 [K13411; EC 1.6.3.1, 1.11.1.-]
* GPX1 (100995983): glutathione peroxidase 1 isoform X1 [K00432; EC 1.11.1.9]
* GPX2 (100993851): glutathione peroxidase 2 [K00432; EC 1.11.1.9]
* GPX8 (100984958): probable glutathione peroxidase 8 isoform X1 [K00432; EC 1.11.1.9]
* GPX5 (100995148): LOW QUALITY PROTEIN: epididymal secretory glutathione peroxidase [K00432; EC 1.11.1.9]
* GPX6 (100995495): glutathione peroxidase 6 [K00432; EC 1.11.1.9]
* GPX3 (100995142): glutathione peroxidase 3 [K00432; EC 1.11.1.9]
* GSR (100977327): glutathione reductase, mitochondrial [K00383; EC 1.8.1.7]
* ALB (100980638): albumin isoform X1 [K16141]
* TTR (100993568): transthyretin [K20731]
* SERPINA7 (100974005): thyroxine-binding globulin [K20734]
* LRP2 (100982248): low-density lipoprotein receptor-related protein 2 [K06233]

Compounds on the reference map, across all species
H2O; NADPH; NADP+; Oxygen; Hydrogen peroxide; Glutathione; Calcium cation; D-Glucose 6-phosphate; D-Ribose 5-phosphate; Glutathione disulfide; Diacylglycerol; D-Xylulose 5-phosphate; Potassium cation; 3',5'-Cyclic AMP; Iodide; 3,5-Diiodo-L-tyrosine; D-myo-Inositol 1,4,5-trisphosphate; Sodium cation; Thyroxine; Triiodothyronine; 3-Iodo-L-tyrosine

Related pathways
* Tyrosine metabolism; Glutathione metabolism; Calcium signaling pathway; Lysosome; Peroxisome; Tight junction
